Enzyme: Pdgfrb
Organism: Rattus norvegicus (translated from human by orthology)
Modification: phosphorylation
Protein name: Platelet-derived growth factor receptor beta

Substrates and sites (the sources may list a subunit or partner of the modifying enzyme):
1. Abl2: Tyr437 [PhosphoSite]
2. D3ZGM3: Tyr393 [REACH, SIGNOR; PMID 19275932]
3. Fyn: Tyr28 [SIGNOR; PMID 9425276]
4. Gnai1: Tyr154 [SIGNOR; PMID 33139573]; Tyr155 [SIGNOR; PMID 33139573]; Tyr320 [SIGNOR; PMID 33139573]
5. Muc1: Tyr22 [PhosphoSite, dbPTM; PMID 14521915, 17545600, 18083107]
6. Pdgfrb: Tyr578 [HPRD, KEA, PhosphoSite, SIGNOR, phosphoELM; PMID 8195171, 9642269]; Tyr580 [SIGNOR; PMID 9642269]; Tyr715 [HPRD, KEA, Li2012, PhosphoSite, SIGNOR, phosphoELM; PMID 7935391, 8940081]; Tyr739 [SIGNOR; PMID 8195171]; Tyr750 [HPRD, KEA, Li2012, PhosphoSite, SIGNOR, phosphoELM; PMID 7876130, 8195171, 2550144]; Tyr762 [SIGNOR; PMID 10391677]; Tyr770 [SIGNOR; PMID 1314164]; Tyr774 [SIGNOR; PMID 8940081]; Tyr777 [HPRD, KEA, Li2012, PhosphoSite, SIGNOR, phosphoELM; PMID 8940081]; Tyr856 [BEL-Large-Corpus, HPRD, KEA, PhosphoSite, SIGNOR, phosphoELM; PMID 10821867, 1691440, 2550144, 15212693]; Tyr1008 [SIGNOR; PMID 1396585]; Tyr1020 [HPRD, KEA, PhosphoSite, SIGNOR, phosphoELM; PMID 12062403, 7876130, 1396585]
7. Pik3r1: Tyr508 [KEA, PhosphoSite; PMID 8086421]
8. Plcg1: Tyr771 [KEA, Li2012; PMID 12601080, 15144186, 15592455, 16038803, 1689310, 1708307, 7682059, 8657103]; Tyr783 [KEA, PhosphoSite; PMID 12601080, 16038803, 16126727, 16153436, 1689310, 1708307, 7682059, 8657103, 8885868]; Tyr1253 [BEL-Large-Corpus, KEA; PMID 12601080, 15144186, 1689310, 17081983, 1708307, 7682059, 8885868, 15212693]
9. Prkcd: Tyr311 [PhosphoSite]; Tyr332 [PhosphoSite]
10. Ptk2: Tyr194 [SIGNOR; PMID 20802513]
11. Ptpn11: Tyr542 [KEA, Li2012, dbPTM, phosphoELM; PMID 11684012, 12531430, 12721296, 8041791]; Tyr580 [Li2012, dbPTM; PMID 16094384, 17287340, 18083107, 19534553, 19690332]
12. Rasa1: Tyr451 [HPRD, KEA, Li2012, PhosphoSite, phosphoELM; PMID 1850098]
13. Sh2b1: Tyr439 [PhosphoSite, phosphoELM]
14. Shc1: Tyr313 [KEA, Li2012; PMID 10482988, 10764799, 10816433, 10896916, 10921922, 11075717, 12237775, 12522270, 15592455, 8610109, 8702728, 9121430, 9446569, 9685404, 9710204, 9741627, 9927207]; Tyr423 [KEA, Li2012; PMID 10482988, 10764799, 10816433, 10896916, 10921922, 11075717, 12237775, 12522270, 15592455, 8610109, 8702728, 9121430, 9446569, 9685404, 9710204, 9741627, 9927207]
15. Src: Tyr419 [HPRD, PhosphoSite, SIGNOR, phosphoELM; PMID 15489898]